Organism: Vibrio ziniensis. Proteins placed by automatic annotation (unreviewed entries).

Sub-pathway: 2-oxobutanoate from L-threonine
Step 1 of 1: threonine ammonia-lyase (EC 4.3.1.19). Genes: ilvA (G5S32_00090, A0A6G7CEE0)
  L-threonine = 2-oxobutanoate + NH4(+) [RHEA:22108]

Sub-pathway: L-isoleucine from 2-oxobutanoate
Step 1 of 4: acetolactate synthase (EC 2.2.1.6). Genes: G5S32_00105 (A0A6G7CEL0), G5S32_02090 (A0A6G7CFH1), ilvN (G5S32_02095, A0A6G7CFJ4)
  2 pyruvate + H(+) = (2S)-2-acetolactate + CO2 [RHEA:25249]
Step 2 of 4: ketol-acid reductoisomerase (NADP(+)) (EC 1.1.1.86); ketol-acid reductoisomerase [NAD(P)(+)] (EC 1.1.1.383). Genes: ilvC (G5S32_00285, A0A6G7CEI6)
  (2R)-2,3-dihydroxy-3-methylbutanoate + NADP(+) = (2S)-2-acetolactate + NADPH + H(+) [RHEA:22068]
  (2R,3R)-2,3-dihydroxy-3-methylpentanoate + NADP(+) = (S)-2-ethyl-2-hydroxy-3-oxobutanoate + NADPH + H(+) [RHEA:13493]
Step 3 of 4: dihydroxy-acid dehydratase (EC 4.2.1.9). Genes: ilvD (G5S32_00095, A0A6G7CEL4)
  (2R,3R)-2,3-dihydroxy-3-methylpentanoate = (S)-3-methyl-2-oxopentanoate + H2O [RHEA:27694]
  (2R)-2,3-dihydroxy-3-methylbutanoate = 3-methyl-2-oxobutanoate + H2O [RHEA:24809]
Step 4 of 4: branched-chain-amino-acid transaminase (EC 2.6.1.42). Genes: G5S32_06360 (A0A6G7CHW2)
  L-isoleucine + 2-oxoglutarate = (S)-3-methyl-2-oxopentanoate + L-glutamate [RHEA:24801]
  L-valine + 2-oxoglutarate = 3-methyl-2-oxobutanoate + L-glutamate [RHEA:24813]
  L-leucine + 2-oxoglutarate = 4-methyl-2-oxopentanoate + L-glutamate [RHEA:18321]

Pathway: L-isoleucine biosynthesis (amino-acid biosynthesis) in Vibrio ziniensis.
